Streptococcus pyogenes NCTC12044
================================

Carbohydrate-active enzymes of this genome, by CAZy family (locus or protein name [GenBank protein]).
Taxonomy ID: 1314
Lineage: cellular organisms; Bacteria; Bacillati; Bacillota; Bacilli; Lactobacillales; Streptococcaceae; Streptococcus
Glycoside Hydrolases (GH) in 23 proteins; GlycosylTransferases (GT) in 15 proteins; Polysaccharide Lyases (PL) in 3 proteins; Carbohydrate Esterases (CE) in 2 proteins; Carbohydrate-Binding Modules (CBM) in 3 proteins

GH1 (4): NCTC12044_01179 (GmuD) [SQH27023.1]; NCTC12044_01009 (Bgla_2) [SQH26813.1]; NCTC12044_00483 (Bgla_1) [SQH26310.1]; NCTC12044_01514 (LacG) [SQH27502.1]
GH2 (1): NCTC12044_01171 (LacZ) [SQH27014.1]
GH13 (2): NCTC12044_01652 (DexS) [SQH27745.1]; NCTC12044_01556 (DexB) [SQH27576.1]
GH18 (1): NCTC12044_01361 (EndoS) [SQH27249.1]
GH23 (1): NCTC12044_00868 [SQH26675.1]
GH25 (1): NCTC12044_00504 (Amid_1) [SQH26330.1]
GH32 (1): NCTC12044_01363 (ScrB) [SQH27251.1]
GH38 (1): NCTC12044_01183 (MngB) [SQH27027.1]
GH73 (4): NCTC12044_01376 (LytG) [SQH27264.1]; NCTC12044_00666 [SQH26485.1]; NCTC12044_01328 (Amid_2) [SQH27213.1]; NCTC12044_00667 (Mur1.2) [SQH26486.1]
GH77 (1): NCTC12044_00988 (MalQ) [SQH26792.1]
GH84 (1): NCTC12044_01180 (HyL) [SQH27024.1]
GH88 (1): NCTC12044_00525 (UgL) [SQH26350.1]
GH125 (1): NCTC12044_01182 [SQH27026.1]
GH170 (1): NCTC12044_01007 (fragment) [SQH26811.1]
GHnc (1): NCTC12044_01732 (IsaA) [SQH27944.1]
GT2 (5): NCTC12044_00607 (HyaD) [SQH26429.1]; NCTC12044_00426 (YfdH) [SQH26254.1]; NCTC12044_00604 (RgpbC) [SQH26426.1]; NCTC12044_01740 (HasA) [SQH27958.1]; NCTC12044_00610 [SQH26432.1]
GT4 (3): NCTC12044_00432 (YwaG) [SQH26260.1]; NCTC12044_00431 [SQH26259.1]; NCTC12044_00603 (RgpaC) [SQH26425.1]
GT28 (1): NCTC12044_01123 (MurG) [SQH26936.1]
GT35 (1): NCTC12044_00987 (GlgP) [SQH26791.1]
GT51 (3): NCTC12044_00128 (PbpD) [SQH25967.1]; NCTC12044_01231 (Pbp1A) [SQH27090.1]; NCTC12044_01622 (PonA) [SQH27699.1]
GT81 (1): NCTC12044_00460 [SQH26287.1]
GT119 (1): NCTC12044_00510 (FtsW) [SQH26336.1]
PL8 (1): NCTC12044_00757 (HylA) [SQH26572.1]
PL12 (1): NCTC12044_00521 [SQH26346.1]
PL16 (1): NCTC12044_01383 [SQH27273.1]
CE4 (1): NCTC12044_01046 (DeadD) [SQH26852.1]
CE9 (1): NCTC12044_01267 (NagA) [SQH27135.1]
CBM41+CBM41+CBM48+GH13 (1): NCTC12044_01555 (PulA) [SQH27574.1]
CBM50 (1): NCTC12044_00396 [SQH26224.1]